A KEGG organism pathway
Organism: Neorickettsia risticii (Prokaryotes > Bacteria > Alphaproteobacteria > Neorickettsia)
Genes are placed on KEGG's reference pathway by orthology. The organism may not use every step.

[Reactions]
Glycine => L-Serine. 5,10-Methylenetetrahydrofolate + Glycine + H2O <=> Tetrahydrofolate + L-Serine (R00945, EC 2.1.2.1). Catalysed by glycine hydroxymethyltransferase: glyA (NRI_0210).
2-Phospho-D-glycerate <=> Phosphoenolpyruvate. 2-Phospho-D-glycerate <=> Phosphoenolpyruvate + H2O (R00658, EC 4.2.1.11). Catalysed by enolase 1/2/3: eno (NRI_0707).
Oxaloacetate => (S)-Malate. (S)-Malate + NAD+ <=> Oxaloacetate + NADH + H+ (R00342, EC 1.1.1.37). Catalysed by malate dehydrogenase: NRI_0913.
(2R)-3-Sulfolactate => 3-Sulfopyruvate. (2R)-3-Sulfolactate + NAD+ <=> 3-Sulfopyruvate + NADH + H+ (R07136, EC 1.1.1.37). Catalysed by malate dehydrogenase: NRI_0913.
Glycerone phosphate <=> D-Fructose 1,6-bisphosphate. D-Fructose 1,6-bisphosphate <=> Glycerone phosphate + D-Glyceraldehyde 3-phosphate (R01068, EC 4.1.2.13). Catalysed by fructose-bisphosphate aldolase, class I: NRI_0142.
D-Fructose 1,6-bisphosphate => D-Fructose 6-phosphate. D-Fructose 1,6-bisphosphate + H2O <=> D-Fructose 6-phosphate + Orthophosphate (R00762, EC 3.1.3.11). Catalysed by fructose-1,6-bisphosphatase II / sedoheptulose-1,7-bisphosphatase: glpX (NRI_0568).
L-Serine => 5,10-Methylenetetrahydromethanopterin. L-Serine + 5,6,7,8-Tetrahydromethanopterin <=> 5,10-Methylenetetrahydromethanopterin + Glycine + H2O (R09099, EC 2.1.2.1). Catalysed by glycine hydroxymethyltransferase: glyA.
2-Phospho-D-glycerate <=> 3-Phospho-D-glycerate (R01518, EC 5.4.2.12). Catalysed by 2,3-bisphosphoglycerate-independent phosphoglycerate mutase: gpmI (NRI_0858).

[Compounds on the reference map, across all species]
CO2; Pyruvate; Acetyl-CoA; Acetate; Oxaloacetate; Glycine; Glyoxylate; Formate; L-Serine; Formaldehyde; Phosphoenolpyruvate; L-Tyrosine; D-Fructose 6-phosphate; Tetrahydrofolate; Glycerone phosphate; D-Glyceraldehyde 3-phosphate; Methanol; 5,10-Methylenetetrahydrofolate; (S)-Malate; Hydroxypyruvate; Glycerone; 3-Phospho-D-glycerate; D-Ribulose 5-phosphate; Methylamine; Acetyl phosphate; D-Xylulose 5-phosphate; CO; D-Glycerate; 2-Oxoadipate; D-Fructose 1,6-bisphosphate; Tyramine; Dimethylamine; Trimethylamine; Sulfoacetaldehyde; 2-Phospho-D-glycerate; Methanofuran; Coenzyme F420; Formylmethanofuran; O-Phospho-L-serine; S-Formylglutathione; N-Methyl-L-glutamate; Reduced coenzyme F420; Trimethylamine N-oxide; 5,6,7,8-Tetrahydromethanopterin; 5-Formyl-5,6,7,8-tetrahydromethanopterin; Methane; 3-Phosphonooxypyruvate; Coenzyme M; 2-(Methylthio)ethanesulfonate; 5,10-Methenyltetrahydromethanopterin; L-Malyl-CoA; 5,10-Methylenetetrahydromethanopterin; 5-Methyl-5,6,7,8-tetrahydromethanopterin; Coenzyme B; 5-Amino-6-(1-D-ribitylamino)uracil; Coenzyme M 7-mercaptoheptanoylthreonine-phosphate heterodisulfide; 3-Sulfopyruvate; D-arabino-Hex-3-ulose 6-phosphate; (2R)-O-Phospho-3-sulfolactate; (2R)-3-Sulfolactate; S-(Hydroxymethyl)glutathione; (R)-(Homo)2-citrate; 2-Oxopimelate; 2-Oxosuberate; 7-Oxoheptanoic acid; 7-Mercaptoheptanoic acid; 7-Mercaptoheptanoylthreonine; (-)-threo-Iso(homo)2-citrate; (R)-(Homo)3-citrate; (-)-threo-Iso(homo)3-citrate; 5-Methyl-H4SPT; Tetrahydrosarcinapterin; Coenzyme F420-3; Coenzyme F420-1; Coenzyme F420-0; 7,8-Didemethyl-8-hydroxy-5-deazariboflavin; (2S)-Lactyl-2-diphospho-5'-guanosine; (2S)-2-Phospholactate; cis-(Homo)2-aconitate; cis-(Homo)3-aconitate; gamma-Glutamyltyramine; (5-Formylfuran-3-yl)methyl phosphate; [5-(Aminomethyl)furan-3-yl]methyl phosphate; [5-(Aminomethyl)furan-3-yl]methyl diphosphate; (4-{4-[2-(gamma-L-Glutamylamino)ethyl]phenoxymethyl}furan-2-yl)methanamine; 5-Amino-5-(4-hydroxybenzyl)-6-(D-ribitylimino)-5,6-dihydrouracil; Dehydro coenzyme F420-0; Enolpyruvoyl-2-diphospho-5'-guanosine

Name of this pathway: Methane metabolism - Neorickettsia risticii
KEGG pathway nri00680
Class: Metabolism > Energy metabolism

Methane is metabolized principally by methanotrophs and methanogens in the global carbon cycle. Methanotrophs consume methane as the only source of carbon, while methanogens produce methane as a metabolic byproduct. Methylotrophs, which are microorganisms that can obtain energy for growth by oxidizing one-carbon compounds, such as methanol and methane, are situated between methanotrophs and methanogens. Methanogens can obtain energy for growth by converting a limited number of substrates to methane under anaerobic conditions. Three types of methanogenic pathways are known: CO2 to methane, methanol to methane, and acetate to methane. Methanogens use 2-mercaptoethanesulfonate (CoM; coenzyme M) as the terminal methyl carrier in methanogenesis and have four enzymes for CoM biosynthesis. Coenzyme B-Coenzyme M heterodisulfide reductase (Hdr), requiring for the final reaction steps of methanogenic pathway, is divided into two types: cytoplasmic HdrABC in most methanogens and membrane-bound HdrED in Methanosarcina species. In methanotrophs and methyltrophs methane is oxidized to form formaldehyde, which is at the diverging point for further oxidation to CO2 for energy source and assimilation for biosynthesis. There are three pathways that convert formaldehyde to C2 or C3 compounds: serine pathway, ribulose monophosphate pathway, and xylulose monophosphate pathway. The first two pathways are found in prokaryotes and the third is found in yeast. As a special case of methylotrophs, various amines can be used as carbon sources in trimethylamine metabolism.

[Related pathways]
Glycolysis / Gluconeogenesis; Pentose phosphate pathway; Glycine, serine and threonine metabolism; Lysine biosynthesis; Glyoxylate and dicarboxylate metabolism; Other carbon fixation pathways; Riboflavin metabolism; Folate biosynthesis; Nitrogen metabolism
